RNA biosynthesis > RNA polymerase II-dependent transcription > transcription co-activation > MEDIATOR complex > head module > component MED19
Acer truncatum, MapMan bin assignment (PLAZA 5.0)

Identifier: 15.3.4.4.1.6
Parent bin: RNA biosynthesis > RNA polymerase II-dependent transcription > transcription co-activation > MEDIATOR complex > head module

Genes assigned to this bin (3):
- Atru.chr6.3498
- Atru.chr7.1617
- Atru.chr10.1042
